Pathway: Alanine, aspartate and glutamate metabolism - Proteiniphilum propionicum
KEGG pathway proj00250
Organism: Proteiniphilum propionicum (Prokaryotes > Bacteria > Bacteroidota > Proteiniphilum)
Genes are placed on KEGG's reference pathway by orthology. The organism may not use every step.
Only part of this genome's gene assignments is listed here.
Class: Metabolism > Amino acid metabolism

[Reactions]
L-Glutamate <=> Ammonia + 2-Oxoglutarate. L-Glutamate + NADP+ + H2O <=> 2-Oxoglutarate + Ammonia + NADPH + H+ (R00248, EC 1.4.1.13). Catalysed by glutamate synthase (NADPH) small chain: gltA (KDN43_13070).
L-Glutamine + 2-Oxoglutarate => L-Glutamate. 2 L-Glutamate + NADP+ <=> L-Glutamine + 2-Oxoglutarate + NADPH + H+ (R00114, EC 1.4.1.13). Catalysed by glutamate synthase (NADPH) small chain: gltA.
L-Glutamine => Ammonia + L-Glutamate. L-Glutamine + H2O <=> L-Glutamate + Ammonia (R00256, EC 3.5.1.2). Catalysed by glutaminase: KDN43_07445.
(S)-1-Pyrroline-5-carboxylate <=> L-Glutamate. (S)-1-Pyrroline-5-carboxylate + NAD+ + 2 H2O <=> L-Glutamate + NADH + H+ (R00707, EC 1.2.1.88). Catalysed by 1-pyrroline-5-carboxylate dehydrogenase: pruA (KDN43_08765).
(S)-1-Pyrroline-5-carboxylate <=> L-Glutamate. (S)-1-Pyrroline-5-carboxylate + NADP+ + 2 H2O <=> L-Glutamate + NADPH + H+ (R00708, EC 1.2.1.88). Catalysed by 1-pyrroline-5-carboxylate dehydrogenase: pruA.
L-Aspartate => Oxaloacetate. L-Aspartate + H2O + Oxygen <=> Oxaloacetate + Ammonia + Hydrogen peroxide (R00357, EC 1.4.3.16). Catalysed by L-aspartate oxidase: nadB (KDN43_06045).
L-Aspartate => L-Asparagine. ATP + L-Aspartate + Ammonia <=> AMP + Diphosphate + L-Asparagine (R00483, EC 6.3.1.1). Catalysed by aspartate--ammonia ligase: KDN43_12830.
L-Aspartate => Fumarate. L-Aspartate <=> Fumarate + Ammonia (R00490, EC 4.3.1.1). Catalysed by aspartate ammonia-lyase: aspA (KDN43_14975).
N6-(1,2-Dicarboxyethyl)-AMP => Fumarate. N6-(1,2-Dicarboxyethyl)-AMP <=> Fumarate + AMP (R01083, EC 4.3.2.2). Catalysed by adenylosuccinate lyase: purB (KDN43_12545).
L-Aspartate => N-Carbamoyl-L-aspartate. Carbamoyl phosphate + L-Aspartate <=> Orthophosphate + N-Carbamoyl-L-aspartate (R01397, EC 2.1.3.2). Catalysed by aspartate carbamoyltransferase catalytic subunit: pyrB (KDN43_14005).
L-Aspartate => N-(L-Arginino)succinate. ATP + L-Citrulline + L-Aspartate <=> AMP + Diphosphate + N-(L-Arginino)succinate (R01954, EC 6.3.4.5). Catalysed by argininosuccinate synthase: argG (KDN43_01060).
N-(L-Arginino)succinate => Fumarate. N-(L-Arginino)succinate <=> Fumarate + L-Arginine (R01086, EC 4.3.2.1). Catalysed by argininosuccinate lyase: argH (KDN43_01090).
